# Histidine metabolism - Allochromatium vinosum
KEGG pathway alv00340
Organism: Allochromatium vinosum (Prokaryotes > Bacteria > other Gammaproteobacteria > Allochromatium)
The steps and any description are KEGG's general ones. This genome's genes are matched to them by orthology.
Class: Metabolism > Amino acid metabolism

## Histidine biosynthesis, PRPP => histidine (module M00026, complete in this genome)
Step 1: 5-Phospho-alpha-D-ribose 1-diphosphate <=> 1-(5-Phospho-D-ribosyl)-ATP. 1-(5-Phospho-D-ribosyl)-ATP + Diphosphate <=> ATP + 5-Phospho-alpha-D-ribose 1-diphosphate (R01071, EC 2.4.2.17). Catalysed by ATP phosphoribosyltransferase: Alvin_2835; ATP phosphoribosyltransferase regulatory subunit: Alvin_1229.
Step 2: 1-(5-Phospho-D-ribosyl)-ATP => Phosphoribosyl-AMP. 1-(5-Phospho-D-ribosyl)-ATP + H2O <=> Phosphoribosyl-AMP + Diphosphate (R04035, EC 3.6.1.31). Catalysed by phosphoribosyl-ATP pyrophosphohydrolase: Alvin_2793.
Step 3: Phosphoribosyl-AMP => 5-(5-Phospho-D-ribosylaminoformimino)-1-(5-phosphoribosyl)-imidazole-4-carboxamide. Phosphoribosyl-AMP + H2O <=> 5-(5-Phospho-D-ribosylaminoformimino)-1-(5-phosphoribosyl)-imidazole-4-carboxamide (R04037, EC 3.5.4.19). Catalysed by phosphoribosyl-AMP cyclohydrolase: Alvin_2792.
Step 4: 5-(5-Phospho-D-ribosylaminoformimino)-1-(5-phosphoribosyl)-imidazole-4-carboxamide <=> N-(5'-Phospho-D-1'-ribulosylformimino)-5-amino-1-(5''-phospho-D-ribosyl)-4-imidazolecarboxamide (R04640, EC 5.3.1.16). Catalysed by phosphoribosylformimino-5-aminoimidazole carboxamide ribotide isomerase: Alvin_2791.
Step 5: N-(5'-Phospho-D-1'-ribulosylformimino)-5-amino-1-(5''-phospho-D-ribosyl)-4-imidazolecarboxamide => D-erythro-1-(Imidazol-4-yl)glycerol 3-phosphate. N-(5'-Phospho-D-1'-ribulosylformimino)-5-amino-1-(5''-phospho-D-ribosyl)-4-imidazolecarboxamide + L-Glutamine <=> D-erythro-1-(Imidazol-4-yl)glycerol 3-phosphate + 1-(5'-Phosphoribosyl)-5-amino-4-imidazolecarboxamide + L-Glutamate (R04558, EC 4.3.2.10). Catalysed by imidazole glycerol-phosphate synthase: Alvin_1138.
Step 6: D-erythro-1-(Imidazol-4-yl)glycerol 3-phosphate => 3-(Imidazol-4-yl)-2-oxopropyl phosphate. D-erythro-1-(Imidazol-4-yl)glycerol 3-phosphate <=> 3-(Imidazol-4-yl)-2-oxopropyl phosphate + H2O (R03457, EC 4.2.1.19). Catalysed by imidazoleglycerol-phosphate dehydratase: Alvin_2790.
Step 7: 3-(Imidazol-4-yl)-2-oxopropyl phosphate <=> L-Histidinol phosphate. L-Histidinol phosphate + 2-Oxoglutarate <=> 3-(Imidazol-4-yl)-2-oxopropyl phosphate + L-Glutamate (R03243, EC 2.6.1.9). Catalysed by histidinol-phosphate aminotransferase: Alvin_2083, Alvin_2833.
Step 8: L-Histidinol phosphate => L-Histidinol. L-Histidinol phosphate + H2O <=> L-Histidinol + Orthophosphate (R03013, EC 3.1.3.15). Catalysed by histidinol-phosphatase: Alvin_0117.
Step 9: L-Histidinol => L-Histidinal. L-Histidinol + NAD+ <=> L-Histidinal + NADH + H+ (R03012, EC 1.1.1.23). Catalysed by histidinol dehydrogenase: Alvin_2834.
Step 10: L-Histidinal => L-Histidine. L-Histidinal + H2O + NAD+ <=> L-Histidine + NADH + H+ (R01163, EC 1.1.1.23). Catalysed by histidinol dehydrogenase: Alvin_2834.

## Further reactions
L-Glutamate + L-Cysteine => gamma-L-Glutamyl-L-cysteine. ATP + L-Glutamate + L-Cysteine <=> ADP + Orthophosphate + gamma-L-Glutamyl-L-cysteine (R00894, EC 6.3.2.2). Catalysed by glutamate---cysteine ligase: Alvin_0800.
L-Histidine => Hercynine. L-Histidine + 3 S-Adenosyl-L-methionine + H+ <=> Hercynine + 3 S-Adenosyl-L-homocysteine (R01169, EC 2.1.1.44). Catalysed by L-histidine Nalpha-methyltransferase: Alvin_2660.

## Modules complete in this genome
Histidine biosynthesis, PRPP => histidine (M00026)
